Organism: Chitinivorax tropicus. Proteins placed by automatic annotation (unreviewed entries).

Sub-pathway: spermidine from putrescine
Step 1 of 1: spermidine synthase (EC 2.5.1.16). Genes: speE (HNQ59_003251, A0A840MUE4)
  S-adenosyl 3-(methylsulfanyl)propylamine + putrescine = S-methyl-5'-thioadenosine + spermidine + H(+) [RHEA:12721]

Pathway: spermidine biosynthesis (amine and polyamine biosynthesis) in Chitinivorax tropicus.
